Organism: Crotophaga sulcirostris. Proteins placed by automatic annotation (unreviewed entries).

Sub-pathway: phosphatidylglycerol from CDP-diacylglycerol
Step 1 of 2: CDP-diacylglycerol--glycerol-3-phosphate 1-phosphatidyltransferase (EC 2.7.8.5). Genes: Pgs1 (CROSUL_R14172, A0A7K5I4W9)
  a CDP-1,2-diacyl-sn-glycerol + sn-glycerol 3-phosphate = a 1,2-diacyl-sn-glycero-3-phospho-(1'-sn-glycero-3'-phosphate) + CMP + H(+) [RHEA:12593]

Pathway: phosphatidylglycerol biosynthesis (phospholipid metabolism) in Crotophaga sulcirostris.
